AGORA2 Pseudomonas fluorescens F113: Purine catabolism
Organism: Pseudomonas fluorescens F113
14 reactions and 15 genes.
Reactions are grouped by the subsystem they have in other AGORA2 strains.

reaction | equation | compartment | EC | gene rule | PMID
5AIZCDC: 5aizc decarboxylase | 5-amino-1-(5-phospho-D-ribosyl)imidazole-4-carboxylate + H+ => 5-amino-1-(5-phospho-D-ribosyl)imidazole + CO2 | cytoplasm | 4.1.1.21 | (PSF113_RS30780 and PSF113_RS30785) or PSF113_RS30785 or PSF113_RS30780 | -
ADA: Adenosine Deaminase | Adenosine + H2O + H+ => Inosine + Ammonium | cytoplasm | 3.5.4.4 | PSF113_RS33780 | -
PUNP5: Purine-Nucleoside Phosphorylase (Inosine) | Inosine + phosphate <=> Hypoxanthine + alpha-D-Ribose 1-phosphate | cytoplasm | 2.4.2.1, 2.4.2.15 | PSF113_RS58725 | -
PUNP6: Purine-Nucleoside Phosphorylase (Deoxyinosine) | Deoxyinosine + phosphate <=> 2-Deoxy-D-ribose 1-phosphate + Hypoxanthine | cytoplasm | 2.4.2.1, 2.4.2.4 | PSF113_RS58725 | -
PUNP2: Purine-Nucleoside Phosphorylase (Deoxyadenosine) | 2-deoxyadenosine + phosphate <=> 2-Deoxy-D-ribose 1-phosphate + Adenine | cytoplasm | 2.4.2.1 | PSF113_RS58725 | -
PUNP4: Purine-Nucleoside Phosphorylase (Deoxyguanosine) | Deoxyguanosine + phosphate <=> 2-Deoxy-D-ribose 1-phosphate + Guanine | cytoplasm | 2.4.2.1, 2.4.2.4 | PSF113_RS58725 | -
GUAD: Guanine Deaminase | Guanine + H2O + H+ => Ammonium + Xanthine | cytoplasm | 3.5.4.3 | PSF113_RS33800 or PSF113_RS50865 | -
XPPT: xanthine phosphoribosyltransferase | 5-Phospho-alpha-D-ribose 1-diphosphate + Xanthine => Diphosphate + Xanthosine 5-phosphate | cytoplasm | 2.4.2.22, 2.4.2.8 | 1114970.3.5864.peg | -
XPPTr: Xanthine phosphoribosyltransferase, reversible | Diphosphate + Xanthosine 5-phosphate <=> 5-Phospho-alpha-D-ribose 1-diphosphate + Xanthine | cytoplasm | 2.4.2.22, 2.4.2.8 | PSF113_RS55355 or PSF113_RS59530 | -
r0502: Xanthine:NAD+ Oxidoreductase | H2O + NAD+ + Xanthine => H+ + NADH + Urate | cytoplasm | 1.17.1.4 | PSF113_RS56225 or (PSF113_RS50850 and PSF113_RS50850 and PSF113_RS50855) | -
PUNP3: Purine-Nucleoside Phosphorylase (Guanosine) | Guanosine + phosphate <=> Guanine + alpha-D-Ribose 1-phosphate | cytoplasm | 2.4.2.1, 2.4.2.15 | PSF113_RS58725 | -
ADNUC: adenosine hydrolase | Adenosine + H2O => Adenine + D-ribose | cytoplasm | 3.2.2.8 | PSF113_RS40540 | -
ALLTAH: Allantoate amidinohydrolase | allantoate + H2O <=> (-)-Ureidoglycolate + Urea | cytoplasm | 3.5.3.4 | PSF113_RS52440 | -
NTD11: 5-Nucleotidase (IMP) | H2O + IMP => Inosine + phosphate | cytoplasm | 3.1.3.5, 3.1.3.99 | PSF113_RS38890 | -